Fatty acid biosynthesis (odd-chain) in Pan paniscus
Subsystem of 9597 (GEMsforTrophicLevels), a genome-scale metabolic model of Pan paniscus. It holds 29 reactions and 1 gene.

1. HMR_2227, EC 2.3.1.85
   [ACP] + propanoyl-CoA → CoA + propanoyl-[ACP]  (cytosol)
   Genes: FASN

2. HMR_2228, EC 2.3.1.85
   H+ + malonyl-[ACP] + propanoyl-[ACP] → [ACP] + 3-oxopentanoyl-[ACP] + CO2  (cytosol)
   Genes: FASN

3. HMR_2229, EC 2.3.1.85
   3-oxopentanoyl-[ACP] + H+ + NADPH → 3-hydroxypentanoyl-[ACP] + NADP+  (cytosol)
   Genes: FASN

4. HMR_2230, EC 2.3.1.85
   3-hydroxypentanoyl-[ACP] → (2E)-pentenoyl-[ACP] + H2O  (cytosol)
   Genes: FASN

5. HMR_2231, EC 2.3.1.85
   (2E)-pentenoyl-[ACP] + H+ + NADPH → NADP+ + pentanoyl-[ACP]  (cytosol)
   Genes: FASN

6. HMR_2232, EC 2.3.1.85
   H+ + malonyl-[ACP] + pentanoyl-[ACP] → [ACP] + 3-oxoheptanoyl-[ACP] + CO2  (cytosol)
   Genes: FASN

7. HMR_2233, EC 2.3.1.85
   3-oxoheptanoyl-[ACP] + H+ + NADPH → 3-hydroxyheptanoyl-[ACP] + NADP+  (cytosol)
   Genes: FASN

8. HMR_2234, EC 2.3.1.85
   3-hydroxyheptanoyl-[ACP] → (2E)-heptenoyl-[ACP] + H2O  (cytosol)
   Genes: FASN

9. HMR_2235, EC 2.3.1.85
   (2E)-heptenoyl-[ACP] + H+ + NADPH → heptanoyl-[ACP] + NADP+  (cytosol)
   Genes: FASN

10. HMR_2236, EC 2.3.1.85
   H+ + heptanoyl-[ACP] + malonyl-[ACP] → [ACP] + 3-oxononanoyl-[ACP] + CO2  (cytosol)
   Genes: FASN

11. HMR_2237, EC 2.3.1.85
   3-oxononanoyl-[ACP] + H+ + NADPH → 3-hydroxynonanoyl-[ACP] + NADP+  (cytosol)
   Genes: FASN

12. HMR_2238, EC 2.3.1.85
   3-hydroxynonanoyl-[ACP] → (2E)-nonenoyl-[ACP] + H2O  (cytosol)
   Genes: FASN

13. HMR_2239, EC 2.3.1.85
   (2E)-nonenoyl-[ACP] + H+ + NADPH → NADP+ + nonanoyl-[ACP]  (cytosol)
   Genes: FASN

14. HMR_2240, EC 2.3.1.85
   H+ + malonyl-[ACP] + nonanoyl-[ACP] → [ACP] + 3-oxoundecanoyl-[ACP] + CO2  (cytosol)
   Genes: FASN

15. HMR_2241, EC 2.3.1.85
   3-oxoundecanoyl-[ACP] + H+ + NADPH → 3-hydroxyundecanoyl-[ACP] + NADP+  (cytosol)
   Genes: FASN

16. HMR_2242, EC 2.3.1.85
   3-hydroxyundecanoyl-[ACP] → (2E)-undecenoyl-[ACP] + H2O  (cytosol)
   Genes: FASN

17. HMR_2243, EC 2.3.1.85
   (2E)-undecenoyl-[ACP] + H+ + NADPH → NADP+ + undecanoyl-[ACP]  (cytosol)
   Genes: FASN

18. HMR_2244, EC 2.3.1.85
   H+ + malonyl-[ACP] + undecanoyl-[ACP] → [ACP] + 3-oxotridecanoyl-[ACP] + CO2  (cytosol)
   Genes: FASN

19. HMR_2245, EC 2.3.1.85
   3-oxotridecanoyl-[ACP] + H+ + NADPH → 3-hydroxytridecanoyl-[ACP] + NADP+  (cytosol)
   Genes: FASN

20. HMR_2246, EC 2.3.1.85
   3-hydroxytridecanoyl-[ACP] → (2E)-tridecenoyl-[ACP] + H2O  (cytosol)
   Genes: FASN

21. HMR_2247, EC 2.3.1.85
   (2E)-tridecenoyl-[ACP] + H+ + NADPH → NADP+ + tridecanoyl-[ACP]  (cytosol)
   Genes: FASN

22. HMR_2249, EC 2.3.1.85
   H+ + malonyl-[ACP] + tridecanoyl-[ACP] → [ACP] + 3-oxopentadecanoyl-[ACP] + CO2  (cytosol)
   Genes: FASN

23. HMR_2250, EC 2.3.1.85
   3-oxopentadecanoyl-[ACP] + H+ + NADPH → 3-hydroxypentadecanoyl-[ACP] + NADP+  (cytosol)
   Genes: FASN

24. HMR_2251, EC 2.3.1.85
   3-hydroxypentadecanoyl-[ACP] → (2E)-pentadecenoyl-[ACP] + H2O  (cytosol)
   Genes: FASN

25. HMR_2252, EC 2.3.1.85
   (2E)-pentadecenoyl-[ACP] + H+ + NADPH → NADP+ + pentadecanoyl-[ACP]  (cytosol)
   Genes: FASN

26. HMR_2254, EC 2.3.1.85
   H+ + malonyl-[ACP] + pentadecanoyl-[ACP] → [ACP] + 3-oxoheptadecanoyl-[ACP] + CO2  (cytosol)
   Genes: FASN

27. HMR_2255, EC 2.3.1.85
   3-oxoheptadecanoyl-[ACP] + H+ + NADPH → 3-hydroxyheptadecanoyl-[ACP] + NADP+  (cytosol)
   Genes: FASN

28. HMR_2256, EC 2.3.1.85
   3-hydroxyheptadecanoyl-[ACP] → (2E)-heptadecenoyl-[ACP] + H2O  (cytosol)
   Genes: FASN

29. HMR_2257, EC 2.3.1.85
   (2E)-heptadecenoyl-[ACP] + H+ + NADPH → heptadecanoyl-[ACP] + NADP+  (cytosol)
   Genes: FASN